A KEGG organism pathway
Organism: Streptomyces xanthii (Prokaryotes > Bacteria > Actinomycetota > Streptomyces)
Derived from the reference map by orthology, which does not show that the pathway is active here.

Reactions
- (3S,6R)-6-Isopropenyl-3-methyl-2-oxo-oxepanone => (5R)-6-Hydroxy-5-isopropenyl-2-methylhexanoate. (3S,6R)-6-Isopropenyl-3-methyl-2-oxo-oxepanone + H2O <=> (5R)-6-Hydroxy-5-isopropenyl-2-methylhexanoate (R06391, EC 3.1.1.83). Catalysed by epsilon-lactone hydrolase: IAG42_35170.
- (4R,7R)-4-Isopropenyl-7-methyl-2-oxo-oxepanone => (3R)-6-Hydroxy-3-isopropenyl-heptanoate. (4R,7R)-4-Isopropenyl-7-methyl-2-oxo-oxepanone + H2O <=> (3R)-6-Hydroxy-3-isopropenyl-heptanoate (R06390, EC 3.1.1.83). Catalysed by epsilon-lactone hydrolase: IAG42_35170.
- Perillyl aldehyde => Perillic acid. Perillyl aldehyde + H2O + NAD+ <=> Perillic acid + NADH + H+ (R06366, EC 1.2.1.3). Catalysed by aldehyde dehydrogenase (NAD+): IAG42_19505, IAG42_24980, IAG42_28415, IAG42_03465, IAG42_13135.
- (3S,6S)-6-Isopropenyl-3-methyl-2-oxo-oxepanone => (5S)-6-Hydroxy-5-isopropenyl-2-methylhexanoate. (3S,6S)-6-Isopropenyl-3-methyl-2-oxo-oxepanone + H2O <=> (5S)-6-Hydroxy-5-isopropenyl-2-methylhexanoate (R06393, EC 3.1.1.83). Catalysed by epsilon-lactone hydrolase: IAG42_35170.
- (4S,7R)-4-Isopropenyl-7-methyl-2-oxo-oxepanone => (3S)-6-Hydroxy-3-isopropenyl-heptanoate. (4S,7R)-4-Isopropenyl-7-methyl-2-oxo-oxepanone + H2O <=> (3S)-6-Hydroxy-3-isopropenyl-heptanoate (R06392, EC 3.1.1.83). Catalysed by epsilon-lactone hydrolase: IAG42_35170.
- (R)-Limonene => Limonene-1,2-epoxide. (R)-Limonene + NADH + Oxygen + H+ <=> Limonene-1,2-epoxide + NAD+ + H2O (R06398, EC 1.14.13.107). Catalysed by limonene 1,2-monooxygenase: IAG42_23100.
- (S)-Limonene => (4S)-Limonene-1,2-epoxide. (S)-Limonene + NADH + H+ + Oxygen <=> (4S)-Limonene-1,2-epoxide + NAD+ + H2O (R09385, EC 1.14.13.107). Catalysed by limonene 1,2-monooxygenase: IAG42_23100.
- (S)-Limonene => (4S)-Limonene-1,2-epoxide. (S)-Limonene + NADPH + Oxygen + H+ <=> (4S)-Limonene-1,2-epoxide + NADP+ + H2O (R09389, EC 1.14.13.107). Catalysed by limonene 1,2-monooxygenase: IAG42_23100.
- (R)-Limonene => Limonene-1,2-epoxide. (R)-Limonene + NADPH + Oxygen + H+ <=> Limonene-1,2-epoxide + NADP+ + H2O (R09393, EC 1.14.13.107). Catalysed by limonene 1,2-monooxygenase: IAG42_23100.

Compounds on the reference map, across all species
(S)-Limonene; (-)-trans-Carveol; (-)-Carvone; (-)-Perillyl alcohol; Perillyl aldehyde; (R)-Limonene; Limonene-1,2-epoxide; Limonene-1,2-diol; (+)-(S)-Carvone; (4R,6R)-cis-Carveol; (1R,2R,4R)-Dihydrocarveol; (1R,2S,4R)-Neo-dihydrocarveol; (1R,4R)-Dihydrocarvone; (1S,2S,4R)-Iso-dihydrocarveol; (1S,2R,4R)-Neoiso-dihydrocarveol; (1S,4R)-Iso-dihydrocarvone; (4R,7R)-4-Isopropenyl-7-methyl-2-oxo-oxepanone; (3S,6R)-6-Isopropenyl-3-methyl-2-oxo-oxepanone; (3R)-6-Hydroxy-3-isopropenyl-heptanoate; (3R)-3-Isopropenyl-6-oxoheptanoate; (5R)-6-Hydroxy-5-isopropenyl-2-methylhexanoate; (3R)-3-Isopropenyl-6-oxoheptanoyl-CoA; (4S,6S)-cis-Carveol; (+)-trans-Carveol; (1R,2S,4S)-Neoiso-dihydrocarveol; (1R,2R,4S)-Iso-dihydrocarveol; (1R,4S)-Iso-dihydrocarvone; (1S,2S,4S)-Dihydrocarveol; (4S,7R)-4-Isopropenyl-7-methyl-2-oxo-oxepanone; (1S,4S)-Dihydrocarvone; (1S,2R,4S)-Neo-dihydrocarveol; (3S)-6-Hydroxy-3-isopropenyl-heptanoate; (3S,6S)-6-Isopropenyl-3-methyl-2-oxo-oxepanone; (3S)-3-Isopropenyl-6-oxoheptanoate; (5S)-6-Hydroxy-5-isopropenyl-2-methylhexanoate; (3S)-3-Isopropenyl-6-oxoheptanoyl-CoA; Perillic acid; Perillyl-CoA; 2-Hydroxy-4-isopropenylcyclohexane-1-carboxyl-CoA; 4-Isopropenyl-2-oxy-cyclohexanecarboxyl-CoA; 3-Isopropenylpimelyl-CoA; (1S,4R)-1-Hydroxy-2-oxolimonene; (4R)-7-Hydroxy-4-isopropenyl-7-methyl-2-oxo-oxepanone; (4S)-Limonene-1,2-epoxide; (1R,2R,4S)-Limonene-1,2-diol; (1R,4S)-1-Hydroxy-2-oxolimonene; (4S)-7-Hydroxy-4-isopropenyl-7-methyl-2-oxo-oxepanone

The pathway described above: Limonene and pinene degradation - Streptomyces xanthii
KEGG pathway sxn00903
Class: Metabolism > Metabolism of terpenoids and polyketides
